Protoporphyrin-IX biosynthesis in Hymenobacter metallicola

Class: Porphyrin-containing compound metabolism. Proteins placed by automatic annotation (unreviewed entries).

Sub-pathway: 5-aminolevulinate from L-glutamyl-tRNA(Glu)
Step 1 of 2: glutamyl-tRNA reductase (EC 1.2.1.70). Genes: hemA (E5K02_17305, A0A4Z0QAZ5)
  (S)-4-amino-5-oxopentanoate + tRNA(Glu) + NADP(+) = L-glutamyl-tRNA(Glu) + NADPH + H(+) [RHEA:12344]
Step 2 of 2: glutamate-1-semialdehyde 2,1-aminomutase (EC 5.4.3.8). Genes: hemL (E5K02_06330, A0A4Z0QG87)
  (S)-4-amino-5-oxopentanoate = 5-aminolevulinate [RHEA:14265]

Sub-pathway: coproporphyrinogen-III from 5-aminolevulinate
Step 1 of 4: porphobilinogen synthase (EC 4.2.1.24). Genes: hemB (E5K02_14390, A0A4Z0QEI4)
  2 5-aminolevulinate = porphobilinogen + 2 H2O + H(+) [RHEA:24064]
Step 4 of 4: uroporphyrinogen decarboxylase (EC 4.1.1.37). Genes: hemE (E5K02_09160, A0A4Z0QLJ4)
  uroporphyrinogen III + 4 H(+) = coproporphyrinogen III + 4 CO2 [RHEA:19865]
